Solute transport > carrier-mediated transport > OPT family
Eucalyptus grandis, MapMan bin assignment (PLAZA 5.0)

Identifier: 24.2.10
Parent bin: Solute transport > carrier-mediated transport
Child terms with annotated genes: Solute transport > carrier-mediated transport > OPT family > iron chelator transporter (YSL) (18); Solute transport > carrier-mediated transport > OPT family > oligopeptide transporter (OPT) (25)

Solute transport > carrier-mediated transport > OPT family > iron chelator transporter (YSL) (18):
- Eucgr.B00833
- Eucgr.K02320
- LOC104416275 (probable metal-nicotianamine transporter YSL5)
- LOC104419125 (probable metal-nicotianamine transporter YSL6)
- LOC104421899 (probable metal-nicotianamine transporter YSL5)
- LOC104424232 (metal-nicotianamine transporter YSL2)
- LOC104424234 (metal-nicotianamine transporter YSL2)
- LOC104424537 (metal-nicotianamine transporter YSL3)
- LOC104425875 (probable metal-nicotianamine transporter YSL8)
- LOC104425876 (probable metal-nicotianamine transporter YSL8)
- LOC104425877 (probable metal-nicotianamine transporter YSL7)
- LOC104427664 (probable metal-nicotianamine transporter YSL7)
- LOC104434284 (probable metal-nicotianamine transporter YSL7)
- LOC104434285 (probable metal-nicotianamine transporter YSL7)
- LOC104437505 (metal-nicotianamine transporter YSL3)
- LOC104441616 (metal-nicotianamine transporter YSL1)
- LOC104455766 (probable metal-nicotianamine transporter YSL7)
- LOC104456433 (probable metal-nicotianamine transporter YSL5)

Solute transport > carrier-mediated transport > OPT family > oligopeptide transporter (OPT) (25):
- Eucgr.D00938
- Eucgr.F00450
- Eucgr.J02450
- Eucgr.L00776
- Eucgr.L00780
- Eucgr.L01683
- LOC104419855 (oligopeptide transporter 4)
- LOC104419858 (oligopeptide transporter 4)
- LOC104420829 (oligopeptide transporter 4)
- LOC104420830 (oligopeptide transporter 4)
- LOC104422770 (oligopeptide transporter 7-like)
- LOC104422771 (oligopeptide transporter 7-like)
- LOC104428146 (oligopeptide transporter 3)
- LOC104428147 (oligopeptide transporter 3)
- LOC104428148 (oligopeptide transporter 3)
- LOC104428840 (oligopeptide transporter 7-like)
- LOC104437538 (oligopeptide transporter 6)
- LOC104441174 (oligopeptide transporter 1)
- LOC104441624 (oligopeptide transporter 7)
- LOC104442787 (oligopeptide transporter 1)
- LOC104445590 (oligopeptide transporter 3)
- LOC104452163 (oligopeptide transporter 1)
- LOC104452164 (oligopeptide transporter 5)
- LOC104452950 (oligopeptide transporter 4)
- LOC104452951 (oligopeptide transporter 4)
